Organism: Jeongeupia USM3, genome GCF_001808185.1 (Betaproteobacteria); 2 of 3 orthologous groups of one pathway present.

- LipA, Lipoate synthase (COG0320; EC 2.8.1.8): BJP62_RS08555 (WP_070528936.1, 321 aa)
  [[Fe-S] cluster scaffold protein carrying a second [4Fe-4S](2+) cluster] + N(6)-octanoyl-L-lysyl-[protein] + 2 oxidized [2Fe-2S]-[ferredoxin] + 2 S-adenosyl-L-methionine + 4 H(+) = [[Fe-S] cluster scaffold protein] + N(6)-[(R)-dihydrolipoyl]-L-lysyl-[protein] + 4 Fe(3+) + 2 hydrogen sulfide + 2 5'-deoxyadenosine + 2 L-methionine + 2 reduced [2Fe-2S]-[ferredoxin]
- LipB, Lipoate-protein ligase B (COG0321; EC 2.3.1.181): BJP62_RS08550 (WP_070532507.1, 211 aa)
  octanoyl-[ACP] + L-lysyl-[protein] = N(6)-octanoyl-L-lysyl-[protein] + holo-[ACP] + H(+)
Not found in this genome: LplA (COG0095)

Pathway or system: Lipoate biosynthesis.
